Organism: Arabidopsis thaliana
Source: MapMan bin assignment (MapMan store resource 532)

Genes assigned to this bin (5):
AT1G76820, AT1G21160, AT1G76720, AT2G27700, AT1G76810

MapMan bin: Protein biosynthesis > translation initiation > eIF2A-eIF5B initiator tRNA carrier complex > Met-tRNA positioning component eIF5B
Identifier: 17.3.3.2
Parent bin: Protein biosynthesis > translation initiation > eIF2A-eIF5B initiator tRNA carrier complex
